Fatty acid biosynthesis in Streptomyces broussonetiae

Class: Lipid metabolism. Proteins placed by automatic annotation (unreviewed entries).

Member: beta-ketoacyl-[acyl-carrier-protein] synthase III (EC 2.3.1.180). Genes: fabH (GQF42_14930, A0A6I6MYI9), fabH (GQF42_34875, A0A6I6NBL8)
  malonyl-[ACP] + acetyl-CoA + H(+) = 3-oxobutanoyl-[ACP] + CO2 + CoA [RHEA:12080]
Member: beta-ketoacyl-[acyl-carrier-protein] synthase III (EC 2.3.1.180); branched-chain beta-ketoacyl-[acyl-carrier-protein] synthase (EC 2.3.1.300). Genes: fabH (GQF42_33740, A0A6I6N4A6)
  malonyl-[ACP] + acetyl-CoA + H(+) = 3-oxobutanoyl-[ACP] + CO2 + CoA [RHEA:12080]
  2-methylpropanoyl-CoA + malonyl-[ACP] + H(+) = 4-methyl-3-oxopentanoyl-[ACP] + CO2 + CoA [RHEA:42268]
  3-methylbutanoyl-CoA + malonyl-[ACP] + H(+) = 5-methyl-3-oxohexanoyl-[ACP] + CO2 + CoA [RHEA:42272]
  (2S)-2-methylbutanoyl-CoA + malonyl-[ACP] + H(+) = (4S)-4-methyl-3-oxohexanoyl-[ACP] + CO2 + CoA [RHEA:42276]
Member: 3-oxoacyl-[acyl-carrier-protein] reductase (EC 1.1.1.100). Genes: fabG (GQF42_11860, A0A6I6N5E3), fabG (GQF42_27920, A0A6I6N9G5)
  a (3R)-hydroxyacyl-[ACP] + NADP(+) = a 3-oxoacyl-[ACP] + NADPH + H(+) [RHEA:17397]
Member: beta-ketoacyl-[acyl-carrier-protein] synthase I (EC 2.3.1.41); beta-ketoacyl-[acyl-carrier-protein] synthase II (EC 2.3.1.179). Genes: fabF (GQF42_14940, A0A6I6MZ69)
  a fatty acyl-[ACP] + malonyl-[ACP] + H(+) = a 3-oxoacyl-[ACP] + holo-[ACP] + CO2 [RHEA:22836]
  (9Z)-hexadecenoyl-[ACP] + malonyl-[ACP] + H(+) = 3-oxo-(11Z)-octadecenoyl-[ACP] + holo-[ACP] + CO2 [RHEA:55040]
Other members. Genes: acpP (GQF42_14935, A0A6I6MVK5), acpP (GQF42_27875, A0A6I6N7V2)
